A KEGG organism pathway
Organism: Agrobacterium larrymoorei (Prokaryotes > Bacteria > Alphaproteobacteria > Agrobacterium)
Projected from a reference pathway through KEGG orthologs, so not all of it need apply to this organism.

## Reaction sequence 1
(1) Propanoyl-CoA => (S)-Methylmalonyl-CoA. ATP + Propanoyl-CoA + HCO3- <=> ADP + Orthophosphate + (S)-Methylmalonyl-CoA (R01859, EC 6.4.1.3). Catalysed by propionyl-CoA carboxylase alpha subunit: CFBP5473_19855; propionyl-CoA carboxylase beta subunit: CFBP5473_19860; acetyl-CoA/propionyl-CoA/long-chain acyl-CoA carboxylase, biotin carboxylase, biotin carboxyl carrier protein: CFBP5473_15480.
(2) (S)-Methylmalonyl-CoA => (R)-Methylmalonyl-CoA. (R)-Methylmalonyl-CoA <=> (S)-Methylmalonyl-CoA (R02765, EC 5.1.99.1). Catalysed by methylmalonyl-CoA/ethylmalonyl-CoA epimerase: mce (CFBP5473_09150).
(3) (R)-Methylmalonyl-CoA <=> Succinyl-CoA (R00833, EC 5.4.99.2). Catalysed by methylmalonyl-CoA mutase: scpA (CFBP5473_17890).

## Reaction sequence 2 (genes listed for only part of it)
(1) Acetyl-CoA + Oxaloacetate <=> Citrate. Citrate + CoA <=> Acetyl-CoA + H2O + Oxaloacetate (R00351, EC 2.3.3.1). Catalysed by citrate synthase: gltA (CFBP5473_08515), CFBP5473_18480, CFBP5473_18485.
(2) Citrate <=> cis-Aconitate. Citrate <=> cis-Aconitate + H2O (R01325, EC 4.2.1.3). Catalysed by aconitate hydratase: acnA (CFBP5473_01970).
(3) cis-Aconitate <=> Isocitrate. Isocitrate <=> cis-Aconitate + H2O (R01900, EC 4.2.1.3). Catalysed by aconitate hydratase: acnA.
(4) Isocitrate => Glyoxylate. Reaction R00479. No gene is listed for this step.
(5) Acetyl-CoA + Glyoxylate <=> (S)-Malate. (S)-Malate + CoA <=> Acetyl-CoA + H2O + Glyoxylate (R00472, EC 2.3.3.9). Catalysed by malate synthase: CFBP5473_01000.
(6) (S)-Malate <=> Oxaloacetate. (S)-Malate + NAD+ <=> Oxaloacetate + NADH + H+ (R00342, EC 1.1.1.37). Catalysed by malate dehydrogenase: mdh (CFBP5473_02210).

## Further reactions
Acetyl-CoA => Acetoacetyl-CoA. 2 Acetyl-CoA <=> CoA + Acetoacetyl-CoA (R00238, EC 2.3.1.9). Catalysed by acetyl-CoA C-acetyltransferase: CFBP5473_01540, CFBP5473_13455, CFBP5473_19620.
Acetoacetyl-CoA => (R)-3-Hydroxybutanoyl-CoA. (R)-3-Hydroxybutanoyl-CoA + NADP+ <=> Acetoacetyl-CoA + NADPH + H+ (R01977, EC 1.1.1.36). Catalysed by acetoacetyl-CoA reductase: phbB (CFBP5473_01545).
(2S)-Ethylmalonyl-CoA <=> (2R)-Ethylmalonyl-CoA (R09979, EC 5.1.99.1). Catalysed by methylmalonyl-CoA/ethylmalonyl-CoA epimerase: mce.
2-Phosphoglycolate => Glycolate. 2-Phosphoglycolate + H2O <=> Glycolate + Orthophosphate (R01334, EC 3.1.3.18). Catalysed by phosphoglycolate phosphatase: CFBP5473_06715, CFBP5473_08000, CFBP5473_12315.
Glycolate + Oxygen <=> Glyoxylate + Hydrogen peroxide (R00475, EC 1.1.3.15). Catalysed by glycolate dehydrogenase FAD-linked subunit: CFBP5473_12485; glycolate dehydrogenase FAD-binding subunit: glcE (CFBP5473_12475); glycolate dehydrogenase iron-sulfur subunit: glcF (CFBP5473_12470).
Hydrogen peroxide => Oxygen. 2 Hydrogen peroxide <=> Oxygen + 2 H2O (R00009, EC 1.11.1.6). Catalysed by catalase: CFBP5473_22330.
Glycine => L-Serine. 5,10-Methylenetetrahydrofolate + Glycine + H2O <=> Tetrahydrofolate + L-Serine (R00945, EC 2.1.2.1). Catalysed by glycine hydroxymethyltransferase: CFBP5473_20680.
Hydroxypyruvate => D-Glycerate. D-Glycerate + NAD+ <=> Hydroxypyruvate + NADH + H+ (R01388, EC 1.1.1.26, 1.1.1.81). Catalysed by glyoxylate reductase: CFBP5473_00260; glyoxylate/hydroxypyruvate reductase: CFBP5473_17625.
Hydroxypyruvate => D-Glycerate. D-Glycerate + NADP+ <=> Hydroxypyruvate + NADPH + H+ (R01392, EC 1.1.1.79, 1.1.1.81). Catalysed by glyoxylate/hydroxypyruvate reductase: CFBP5473_17625.
Glycine => Ammonia. Glycine + Tetrahydrofolate + NAD+ <=> 5,10-Methylenetetrahydrofolate + Ammonia + CO2 + NADH + H+ (R01221, EC 1.4.1.27). Catalysed by glycine cleavage system P protein (glycine dehydrogenase): gcvP (CFBP5473_07950); dihydrolipoyl dehydrogenase: CFBP5473_02245, lpdA (CFBP5473_18020), lpdA (CFBP5473_07780); glycine cleavage system T protein (aminomethyltransferase): gcvT (CFBP5473_07960); glycine cleavage system H protein: gcvH (CFBP5473_07955).
Glycolate <=> Glyoxylate. Glycolate + NADP+ <=> Glyoxylate + NADPH + H+ (R00465, EC 1.1.1.79). Catalysed by glyoxylate/hydroxypyruvate reductase: CFBP5473_17625.
Glycolate => Glyoxylate. Glycolate + Acceptor <=> Glyoxylate + Reduced acceptor (R00476, EC 1.1.99.14). Catalysed by glycolate dehydrogenase FAD-linked subunit: CFBP5473_12485; glycolate dehydrogenase FAD-binding subunit: glcE; glycolate dehydrogenase iron-sulfur subunit: glcF.
Glycolate <=> Glyoxylate. Glycolate + NAD+ <=> Glyoxylate + NADH + H+ (R00717, EC 1.1.1.26). Catalysed by glyoxylate reductase: CFBP5473_00260.
L-Glutamate => L-Glutamine. ATP + L-Glutamate + Ammonia <=> ADP + Orthophosphate + L-Glutamine (R00253, EC 6.3.1.2). Catalysed by glutamine synthetase: glnA (CFBP5473_07500), CFBP5473_00140, CFBP5473_04285, CFBP5473_12645, CFBP5473_05290.
D-Glycerate <=> 2-Hydroxy-3-oxopropanoate. D-Glycerate + NAD+ <=> 2-Hydroxy-3-oxopropanoate + NADH + H+ (R01745, EC 1.1.1.60). Catalysed by 2-hydroxy-3-oxopropionate reductase: CFBP5473_01705.
D-Glycerate <=> 2-Hydroxy-3-oxopropanoate. D-Glycerate + NADP+ <=> 2-Hydroxy-3-oxopropanoate + NADPH + H+ (R01747, EC 1.1.1.60). Catalysed by 2-hydroxy-3-oxopropionate reductase: CFBP5473_01705.
D-Glycerate => 2-Phospho-D-glycerate. D-Glycerate + ATP <=> 2-Phospho-D-glycerate + ADP (R08572, EC 2.7.1.165). Catalysed by glycerate 2-kinase: CFBP5473_24320, CFBP5473_08855, CFBP5473_24520.
Acetate => Acetyl-CoA. ATP + Acetate + CoA <=> AMP + Diphosphate + Acetyl-CoA (R00235, EC 6.2.1.1). Catalysed by acetyl-CoA synthetase: acs (CFBP5473_01745).
4-Hydroxy-2-oxoglutarate <=> Pyruvate + Glyoxylate (R00470, EC 4.1.3.42). Catalysed by 2-dehydro-3-deoxyphosphogluconate aldolase / (4S)-4-hydroxy-2-oxoglutarate aldolase: CFBP5473_02815.
N-Formylderivatives => Formate. N-Formyl-L-glutamate + H2O <=> Formate + L-Glutamate (R00525, EC 3.5.1.68). Catalysed by N-formylglutamate deformylase: hutG (CFBP5473_00765).
N-Formylderivatives => Formate. 10-Formyltetrahydrofolate + H2O <=> Formate + Tetrahydrofolate (R00944, EC 3.5.1.10). Catalysed by formyltetrahydrofolate deformylase: purU (CFBP5473_03705).
meso-Tartaric acid <=> 2-Hydroxy-3-oxosuccinate. meso-Tartaric acid + NAD+ <=> 2-Hydroxy-3-oxosuccinate + NADH + H+ (R02545, EC 1.1.1.93). Catalysed by tartrate dehydrogenase/decarboxylase / D-malate dehydrogenase: CFBP5473_24315.
(R,R)-Tartaric acid <=> 2-Hydroxy-3-oxosuccinate. (R,R)-Tartaric acid + NAD+ <=> 2-Hydroxy-3-oxosuccinate + NADH + H+ (R06180, EC 1.1.1.93). Catalysed by tartrate dehydrogenase/decarboxylase / D-malate dehydrogenase: CFBP5473_24315.

The pathway described above: Glyoxylate and dicarboxylate metabolism - Agrobacterium larrymoorei
KEGG pathway alf00630
Class: Metabolism > Carbohydrate metabolism

## Modules complete in this genome
Propanoyl-CoA metabolism, propanoyl-CoA => succinyl-CoA (M00741)
Glycine cleavage system (M00621)
